Carotenoid biosynthesis in Candidatus Profftella armatura
Subsystem of KBase model GCF_000441555.1, a genome-scale metabolic model of Candidatus Profftella armatura. It holds 3 reactions and 1 gene.
The model file names no subsystems; reactions are grouped by the subsystem or pathway that their identifiers have in BiGG, VMH, KEGG or MetaCyc, so a group may be only a fragment of its pathway.

1. Geranylgeranyl-diphosphate:geranylgeranyl-diphosphate geranylgeranyltransferase, EC 2.5.1.32, 2.5.1.99
   2 Geranylgeranyl diphosphate → PPi + H+ + Prephytoene diphosphate  (cytosol)
   Genes: SSDC_RS02005

2. prephytoene diphosphate:geranylgeranyl-diphosphate geranylgeranyltransferase, EC 2.5.1.32
   Prephytoene diphosphate → PPi + H+ + 15-cis-Phytoene  (cytosol)
   Genes: SSDC_RS02005

3. prephytoene diphosphate:geranylgeranyl-diphosphate geranylgeranyltransferase, EC 2.5.1.32
   Prephytoene diphosphate → PPi + H+ + Phytoene  (cytosol)
   Genes: SSDC_RS02005